EMBL GEMs Eubacterium aggregans SR12: Pyruvate metabolism
Organism: Eubacterium aggregans SR12
12 reactions and 12 genes.
The model file names no subsystems; reactions are grouped by the subsystem or pathway that their identifiers have in BiGG, VMH, KEGG or MetaCyc, so a group may be only a fragment of its pathway.

1. Acetate kinase, EC 2.7.2.15
   Acetate + ATP ⇌ Acetyl phosphate + ADP  (cytosol)
   Genes: WP_090304562.1

2. Phosphotransacetylase, EC 2.3.1.8
   Acetyl-CoA + Phosphate ⇌ Acetyl phosphate + CoA  (cytosol)
   Genes: WP_090304007.1 or WP_090305424.1

3. Aldose reductase (acetol)
   Acetol + H+ + NADPH → (S)-Propane-1,2-diol + NADP+  (cytosol)

4. Lactate racemase, EC 5.1.2.1
   L-Lactate ⇌ D-Lactate  (cytosol)
   Genes: WP_090305448.1

5. D-lactate dehydrogenase, EC 1.1.1.28
   D-Lactate + NAD+ ⇌ H+ + NADH + Pyruvate  (cytosol)
   Genes: WP_090304607.1

6. Pyruvate formate lyase, EC 2.3.1.54
   CoA + Pyruvate → Acetyl-CoA + Formate  (cytosol)
   Genes: WP_090309706.1 and WP_090309709.1

7. Acetaldehyde dehydrogenase (acetylating), EC 1.2.1.10
   Acetaldehyde + CoA + NAD+ ⇌ Acetyl-CoA + H+ + NADH  (cytosol)
   Genes: WP_090306875.1 or WP_090308222.1

8. Acetaldehyde dehydrogenase
   Acetyl-CoA + 2 H+ + 2 NADH → CoA + Ethanol + 2 NAD+  (cytosol)
   Genes: WP_090306875.1

9. Alcohol dehydrogenase (ethanol), EC 1.1.1.71
   Ethanol + NAD+ ⇌ Acetaldehyde + H+ + NADH  (cytosol)
   Genes: WP_090243838.1 or WP_090306875.1 or WP_090308554.1

10. Alcohol dehydrogenase  reverse rxn  acetaldehyde   ethanol, EC 1.1.1.71
   Acetaldehyde + H+ + NADH → Ethanol + NAD+  (cytosol)
   Genes: WP_090306875.1

11. D-Lactaldehyde NAD+ oxidoreductase (glutathione-formylating)
   Reduced glutathione + D-Lactaldehyde + NAD+ ⇌ H+ + (R)-S-Lactoylglutathione + NADH  (cytosol)

12. Oxaloacetate decarboxylase, EC 4.1.1.3
   H+ + Oxaloacetate → CO2 + Pyruvate  (cytosol)
   Genes: WP_090306457.1

Genes: WP_090306875.1, WP_090308222.1, WP_090304562.1, WP_090243838.1, WP_090308554.1, WP_090305448.1, WP_090304607.1, WP_090306457.1, WP_090309706.1, WP_090309709.1, WP_090304007.1, WP_090305424.1